Solute transport > carrier-mediated transport > OPT family
Punica granatum, MapMan bin assignment (PLAZA 5.0)

Identifier: 24.2.10
Parent bin: Solute transport > carrier-mediated transport
Child terms with annotated genes: Solute transport > carrier-mediated transport > OPT family > iron chelator transporter (YSL) (8); Solute transport > carrier-mediated transport > OPT family > oligopeptide transporter (OPT) (12)

Solute transport > carrier-mediated transport > OPT family > iron chelator transporter (YSL) (8):
- PGR004G0935
- PGR004G1234
- PGR031G3341
- PGR044G0268
- PGR083G2754
- PGR142G0577
- PGR142G0589
- PGR142G2353

Solute transport > carrier-mediated transport > OPT family > oligopeptide transporter (OPT) (12):
PGR004G0360, PGR004G0792, PGR004G2843, PGR031G1140, PGR031G1379, PGR031G1949, PGR031G3205, PGR042G1669, PGR042G3803, PGR142G0848, PGR142G1824, PGR142G1943
